Tricarboxylic acid cycle in Monopterus albus

Class: Carbohydrate metabolism. Proteins placed by automatic annotation (unreviewed entries).

Sub-pathway: isocitrate from oxaloacetate
Step 1 of 2: citrate synthase (unknown stereospecificity) (EC 2.3.3.16); citrate (Si)-synthase (EC 2.3.3.1). Genes: ENSMALG00000012832.1 (A0A3Q3JTS4)
  oxaloacetate + acetyl-CoA + H2O = citrate + CoA + H(+) [RHEA:16845]
Step 2 of 2: aconitate hydratase (EC 4.2.1.3). Genes: ENSMALG00000008744.1 (A0A3Q3J273), ENSMALG00000013359.1 (A0A3Q3JID1)
  citrate = D-threo-isocitrate [RHEA:10336]

Sub-pathway: succinate from succinyl-CoA (ligase route)
Step 1 of 1: succinate--CoA ligase (ADP-forming) (EC 6.2.1.5). Genes: SUCLA2 (A0A3Q3JGP9)
  succinate + ATP + CoA = succinyl-CoA + ADP + phosphate [RHEA:17661]
Step 1 of 1: succinate--CoA ligase (ADP-forming) (EC 6.2.1.5); succinate--CoA ligase (GDP-forming) (EC 6.2.1.4). Genes: SUCLG1 (A0A3Q3ILW5)
  succinate + ATP + CoA = succinyl-CoA + ADP + phosphate [RHEA:17661]
  GTP + succinate + CoA = succinyl-CoA + GDP + phosphate [RHEA:22120]
Step 1 of 1: succinate--CoA ligase (GDP-forming) (EC 6.2.1.4). Genes: SUCLG2 (A0A3Q3IJG4)
  GTP + succinate + CoA = succinyl-CoA + GDP + phosphate [RHEA:22120]

Sub-pathway: fumarate from succinate (eukaryal route)
Step 1 of 1: succinate dehydrogenase (EC 1.3.5.1). Genes: ENSMALG00000018609.1 (A0A3Q3K241)
  a quinone + succinate = fumarate + a quinol [RHEA:40523]
  (R)-malate + a quinone = enol-oxaloacetate + a quinol [RHEA:79827]
  (S)-malate + a quinone = enol-oxaloacetate + a quinol [RHEA:79831]
Step 1 of 1: succinate dehydrogenase (EC 1.3.5.1). Genes: ENSMALG00000004263.1 (A0A3Q3IME3)
  a quinone + succinate = fumarate + a quinol [RHEA:40523]
  (R)-malate + a quinone = enol-oxaloacetate + a quinol [RHEA:79827]
  (S)-malate + a quinone = enol-oxaloacetate + a quinol [RHEA:79831]
  a ubiquinone + succinate = a ubiquinol + fumarate [RHEA:13713]

Sub-pathway: (S)-malate from fumarate
Step 1 of 1: fumarate hydratase (EC 4.2.1.2). Genes: ENSMALG00000020260.1 (A0A3Q3KHZ9)
  (S)-malate = fumarate + H2O [RHEA:12460]
